A KEGG organism pathway
Organism: Flavobacterium faecale (Prokaryotes > Bacteria > Bacteroidota > Flavobacterium)
Projected from a reference pathway through KEGG orthologs, so not all of it need apply to this organism.

[Reaction sequence 1]
(1) UMP <=> UDP. ATP + UMP <=> ADP + UDP (R00158, EC 2.7.4.22). Catalysed by uridylate kinase: FFWV33_05965.
(2) UDP <=> UTP. ATP + UDP <=> ADP + UTP (R00156, EC 2.7.4.6). Catalysed by nucleoside-diphosphate kinase: FFWV33_09590.
(3) UTP => CTP. ATP + UTP + Ammonia <=> ADP + Orthophosphate + CTP (R00571, EC 6.3.4.2). Catalysed by CTP synthase: FFWV33_18830. Alternatively: ATP + UTP + L-Glutamine + H2O <=> ADP + Orthophosphate + CTP + L-Glutamate (R00573, EC 6.3.4.2). Catalysed by CTP synthase: FFWV33_18830.
(4) CTP <=> CDP. ATP + CDP <=> ADP + CTP (R00570, EC 2.7.4.6). Catalysed by nucleoside-diphosphate kinase: FFWV33_09590.

[Reaction sequence 2]
(1) ADP => dADP. dADP + Thioredoxin disulfide + H2O <=> Thioredoxin + ADP (R02017, EC 1.17.4.1). Catalysed by ribonucleoside-diphosphate reductase alpha chain: FFWV33_06225; ribonucleoside-diphosphate reductase beta chain: FFWV33_06220.
(2) dADP => dATP. ATP + dADP <=> ADP + dATP (R01137, EC 2.7.4.6). Catalysed by nucleoside-diphosphate kinase: FFWV33_09590.
(3) New starting compound: GDP => dGDP. dGDP + Thioredoxin disulfide + H2O <=> GDP + Thioredoxin (R02019, EC 1.17.4.1). Catalysed by ribonucleoside-diphosphate reductase alpha chain: FFWV33_06225; ribonucleoside-diphosphate reductase beta chain: FFWV33_06220.
(4) dGDP => dGTP. ATP + dGDP <=> ADP + dGTP (R01857, EC 2.7.4.6). Catalysed by nucleoside-diphosphate kinase: FFWV33_09590.
(5) New starting compound: CDP => dCDP. dCDP + Thioredoxin disulfide + H2O <=> Thioredoxin + CDP (R02024, EC 1.17.4.1). Catalysed by ribonucleoside-diphosphate reductase alpha chain: FFWV33_06225; ribonucleoside-diphosphate reductase beta chain: FFWV33_06220.
(6) dCDP <=> dCTP. ATP + dCDP <=> ADP + dCTP (R02326, EC 2.7.4.6). Catalysed by nucleoside-diphosphate kinase: FFWV33_09590.
(7) New starting compound: UDP => dUDP. dUDP + Thioredoxin disulfide + H2O <=> Thioredoxin + UDP (R02018, EC 1.17.4.1). Catalysed by ribonucleoside-diphosphate reductase alpha chain: FFWV33_06225; ribonucleoside-diphosphate reductase beta chain: FFWV33_06220.
(8) dUDP <=> dUTP. ATP + dUDP <=> ADP + dUTP (R02331, EC 2.7.4.6). Catalysed by nucleoside-diphosphate kinase: FFWV33_09590.

[Reaction sequence 3]
(1) L-Glutamine => Carbamoyl phosphate. 2 ATP + L-Glutamine + HCO3- + H2O <=> 2 ADP + Orthophosphate + L-Glutamate + Carbamoyl phosphate (R00575, EC 6.3.5.5). Catalysed by carbamoyl-phosphate synthase large subunit: FFWV33_10560; carbamoyl-phosphate synthase small subunit: FFWV33_07620.
(2) Carbamoyl phosphate => N-Carbamoyl-L-aspartate. Carbamoyl phosphate + L-Aspartate <=> Orthophosphate + N-Carbamoyl-L-aspartate (R01397, EC 2.1.3.2). Catalysed by aspartate carbamoyltransferase catalytic subunit: FFWV33_11075.
(3) N-Carbamoyl-L-aspartate <=> (S)-Dihydroorotate. (S)-Dihydroorotate + H2O <=> N-Carbamoyl-L-aspartate (R01993, EC 3.5.2.3). Catalysed by dihydroorotase: FFWV33_18460, FFWV33_06075.
(4) (S)-Dihydroorotate <=> Orotate. (S)-Dihydroorotate + Quinone <=> Orotate + Hydroquinone (R01868, EC 1.3.5.2). Catalysed by dihydroorotate dehydrogenase: FFWV33_09090.
(5) Orotate + 5-Phospho-alpha-D-ribose 1-diphosphate <=> Orotidine 5'-phosphate. Orotidine 5'-phosphate + Diphosphate <=> Orotate + 5-Phospho-alpha-D-ribose 1-diphosphate (R01870, EC 2.4.2.10). Catalysed by orotate phosphoribosyltransferase: FFWV33_18355.
(6) Orotidine 5'-phosphate => UMP. Orotidine 5'-phosphate <=> UMP + CO2 (R00965, EC 4.1.1.23). Catalysed by orotidine-5'-phosphate decarboxylase: FFWV33_17050.

[Reaction sequence 4 (genes listed for only part of it)]
(1) UDP => dUDP. Reaction R02018 (FFWV33_06225, FFWV33_06220), as in step 7 of reaction sequence 2.
(2) dUDP <=> dUTP. Reaction R02331 (FFWV33_09590), as in step 8 of reaction sequence 2.
(3) dUTP => dUMP. dUTP + H2O <=> dUMP + Diphosphate (R02100, EC 3.6.1.23). Catalysed by dUTP diphosphatase: FFWV33_04260.
(4) dUMP => dTMP. dUMP + 5,10-Methylenetetrahydrofolate <=> Dihydrofolate + dTMP (R02101, EC 2.1.1.45). Catalysed by thymidylate synthase: FFWV33_06670.
(5) dTMP => dTDP. Reaction R02094. No gene is listed for this step.
(6) dTDP <=> dTTP. ATP + dTDP <=> ADP + dTTP (R02093, EC 2.7.4.6). Catalysed by nucleoside-diphosphate kinase: FFWV33_09590.

[Further reactions]
* Uracil => UMP. UMP + Diphosphate <=> Uracil + 5-Phospho-alpha-D-ribose 1-diphosphate (R00966, EC 2.4.2.9). Catalysed by uracil phosphoribosyltransferase: FFWV33_04640; pyrimidine operon attenuation protein / uracil phosphoribosyltransferase: FFWV33_11070, FFWV33_10730.
* UMP => Uridine. UMP + H2O <=> Uridine + Orthophosphate (R00963, EC 3.1.3.5). Catalysed by 5'/3'-nucleotidase: FFWV33_06555.
* Uridine => UMP. ATP + Uridine <=> ADP + UMP (R00964, EC 2.7.1.48). Catalysed by uridine kinase: FFWV33_00090.
* Uridine => UMP. UTP + Uridine <=> UDP + UMP (R00967). Catalysed by uridine kinase: FFWV33_00090.
* Uridine => UMP. GTP + Uridine <=> GDP + UMP (R00968, EC 2.7.1.48). Catalysed by uridine kinase: FFWV33_00090.
* Uridine => UMP. ITP + Uridine <=> IDP + UMP (R00970). Catalysed by uridine kinase: FFWV33_00090.
* Uridine <=> Uracil. Uridine + Orthophosphate <=> Uracil + alpha-D-Ribose 1-phosphate (R01876, EC 2.4.2.3). Catalysed by uridine phosphorylase: FFWV33_12575.
* Uridine => UMP. dGTP + Uridine <=> dGDP + UMP (R01880). Catalysed by uridine kinase: FFWV33_00090.
* Uridine => UMP. dTTP + Uridine <=> dTDP + UMP (R02097). Catalysed by uridine kinase: FFWV33_00090.
* Uridine => UMP. dCTP + Uridine <=> dCDP + UMP (R02327). Catalysed by uridine kinase: FFWV33_00090.
* Uridine => UMP. dUTP + Uridine <=> dUDP + UMP (R02332). Catalysed by uridine kinase: FFWV33_00090.
* dUMP => Deoxyuridine. dUMP + H2O <=> Deoxyuridine + Orthophosphate (R02102, EC 3.1.3.5). Catalysed by 5'/3'-nucleotidase: FFWV33_06555.
* Deoxyuridine => dUMP. ATP + Deoxyuridine <=> ADP + dUMP (R02099, EC 2.7.1.21). Catalysed by thymidine kinase: FFWV33_05900.
* Deoxyuridine <=> Uracil. Deoxyuridine + Orthophosphate <=> Uracil + 2-Deoxy-D-ribose 1-phosphate (R02484, EC 2.4.2.3). Catalysed by uridine phosphorylase: FFWV33_12575.
* dTMP => Thymidine. dTMP + H2O <=> Thymidine + Orthophosphate (R01569, EC 3.1.3.5). Catalysed by 5'/3'-nucleotidase: FFWV33_06555.
* Thymidine => dTMP. ATP + Thymidine <=> ADP + dTMP (R01567, EC 2.7.1.21). Catalysed by thymidine kinase: FFWV33_05900.
* dTTP => dTMP. dTTP + H2O <=> dTMP + Diphosphate (R11323, EC 3.6.1.-). Catalysed by nucleoside triphosphate pyrophosphatase: FFWV33_11185.
* UTP => UMP. UTP + H2O <=> UMP + Diphosphate (R00662, EC 3.6.1.-). Catalysed by nucleoside triphosphate pyrophosphatase: FFWV33_11185.
* CTP => CMP. CTP + H2O <=> CMP + Diphosphate (R00515, EC 3.6.1.-). Catalysed by nucleoside triphosphate pyrophosphatase: FFWV33_11185.
* Cytidine => CMP. ATP + Cytidine <=> ADP + CMP (R00513, EC 2.7.1.48). Catalysed by uridine kinase: FFWV33_00090.
* CMP => Cytidine. CMP + H2O <=> Cytidine + Orthophosphate (R00511, EC 3.1.3.5). Catalysed by 5'/3'-nucleotidase: FFWV33_06555.
* Cytidine => CMP. UTP + Cytidine <=> UDP + CMP (R00516). Catalysed by uridine kinase: FFWV33_00090.
* CMP <=> CDP. ATP + CMP <=> ADP + CDP (R00512, EC 2.7.4.25). Catalysed by CMP/dCMP kinase: FFWV33_13950.
* dCMP => dUMP. dCMP + H2O <=> dUMP + Ammonia (R01663, EC 3.5.4.12). Catalysed by dCMP deaminase: FFWV33_06190.
* dCMP => Deoxycytidine. dCMP + H2O <=> Deoxycytidine + Orthophosphate (R01664, EC 3.1.3.5). Catalysed by 5'/3'-nucleotidase: FFWV33_06555.
* Deoxycytidine => dCMP. ATP + Deoxycytidine <=> ADP + dCMP (R01666, EC 2.7.1.74). Catalysed by deoxyadenosine/deoxycytidine kinase: FFWV33_06705.
* dCMP <=> dCDP. ATP + dCMP <=> ADP + dCDP (R01665, EC 2.7.4.25). Catalysed by CMP/dCMP kinase: FFWV33_13950.
* 2'-Deoxy-5-hydroxymethylcytidine-5'-diphosphate => 2'-Deoxy-5-hydroxymethylcytidine-5'-triphosphate. 2'-Deoxy-5-hydroxymethylcytidine-5'-diphosphate + ATP <=> 2'-Deoxy-5-hydroxymethylcytidine-5'-triphosphate + ADP (R00139, EC 2.7.4.6). Catalysed by nucleoside-diphosphate kinase: FFWV33_09590.
* Deoxycytidine => Deoxyuridine. Deoxycytidine + H2O <=> Deoxyuridine + Ammonia (R02485, EC 3.5.4.5). Catalysed by cytidine deaminase: FFWV33_07105.
* Cytidine => CMP. GTP + Cytidine <=> GDP + CMP (R00517, EC 2.7.1.48). Catalysed by uridine kinase: FFWV33_00090.
* Cytidine => CMP. dATP + Cytidine <=> dADP + CMP (R01548). Catalysed by uridine kinase: FFWV33_00090.
* Cytidine => Uridine. Cytidine + H2O <=> Uridine + Ammonia (R01878, EC 3.5.4.5). Catalysed by cytidine deaminase: FFWV33_07105.
* Cytidine => CMP. dGTP + Cytidine <=> dGDP + CMP (R02091). Catalysed by uridine kinase: FFWV33_00090.
* Cytidine => CMP. dCTP + Cytidine <=> dCDP + CMP (R02371). Catalysed by uridine kinase: FFWV33_00090.
* Cytidine => CMP. dUTP + Cytidine <=> dUDP + CMP (R02372). Catalysed by uridine kinase: FFWV33_00090.
* 3'-UMP => Uridine. 3'-UMP + H2O <=> Uridine + Orthophosphate (R01877, EC 3.1.3.6). Catalysed by 5'/3'-nucleotidase: FFWV33_06555.
* 3'-CMP => Cytidine. 3'-CMP + H2O <=> Cytidine + Orthophosphate (R02370, EC 3.1.3.6). Catalysed by 5'/3'-nucleotidase: FFWV33_06555.

The pathway described above: Pyrimidine metabolism - Flavobacterium faecale
KEGG pathway ffa00240
Class: Metabolism > Nucleotide metabolism

[Modules complete in this genome]
* Pyrimidine ribonucleotide biosynthesis, UMP => UDP/UTP,CDP/CTP (M00052)
* Deoxyribonucleotide biosynthesis, ADP/GDP/CDP/UDP => dATP/dGTP/dCTP/dUTP (M00053)
